Organism: Rhodobacter xanthinilyticus. Proteins placed by automatic annotation (unreviewed entries).

Sub-pathway: glutathione from L-cysteine and L-glutamate
Step 2 of 2: glutathione synthase (EC 6.3.2.3). Genes: gshB (LPB142_03850, A0A1D9M9P3)
  gamma-L-glutamyl-L-cysteine + glycine + ATP = glutathione + ADP + phosphate + H(+) [RHEA:13557]

Pathway: glutathione biosynthesis (sulfur metabolism) in Rhodobacter xanthinilyticus.
